Amino acid metabolism > degradation > arginine > urease accessory protein activities
Spirodela polyrhiza, MapMan bin assignment (PLAZA 5.0)

Identifier: 4.2.1.3
Parent bin: Amino acid metabolism > degradation > arginine
Child terms with annotated genes: Amino acid metabolism > degradation > arginine > urease accessory protein activities > urease accessory protein (ureD) (1); Amino acid metabolism > degradation > arginine > urease accessory protein activities > urease accessory protein (ureF) (1); Amino acid metabolism > degradation > arginine > urease accessory protein activities > urease accessory protein (ureG) (1)

Amino acid metabolism > degradation > arginine > urease accessory protein activities > urease accessory protein (ureD) (1):
- Spipo5G0045400

Amino acid metabolism > degradation > arginine > urease accessory protein activities > urease accessory protein (ureF) (1):
Spipo6G0054600

Amino acid metabolism > degradation > arginine > urease accessory protein activities > urease accessory protein (ureG) (1):
Spipo0G0023100
